D-alanine biosynthesis in Suttonella indologenes

Class: Amino-acid biosynthesis. Proteins placed by automatic annotation (unreviewed entries).

Sub-pathway: D-alanine from L-alanine
Step 1 of 1: alanine racemase (EC 5.1.1.1). Genes: alr (NCTC10717_00983, A0A380MVS4)
  L-alanine = D-alanine [RHEA:20249]
